Calvin cycle in Thalictrum thalictroides

Class: Carbohydrate biosynthesis. Proteins placed by automatic annotation (unreviewed entries).

Member: phosphoribulokinase (EC 2.7.1.19). Genes: FRX31_029234 (A0A7J6V921)
  D-ribulose 5-phosphate + ATP = D-ribulose 1,5-bisphosphate + ADP + H(+) [RHEA:19365]
